Succinyl-CoA degradation in Sander lucioperca

Class: Ketone metabolism. Proteins placed by automatic annotation (unreviewed entries).

Sub-pathway: acetoacetyl-CoA from succinyl-CoA
Step 1 of 1: 3-oxoacid CoA-transferase (EC 2.8.3.5). Genes: oxct1a (A0A8C9X1V7)
  a 3-oxo acid + succinyl-CoA = a 3-oxoacyl-CoA + succinate [RHEA:24564]
Step 1 of 1: 3-oxoacid CoA-transferase (EC 2.8.3.5). Genes: oxct1a (A0A8C9WZV7)
  a 3-oxo acid + succinyl-CoA = a 3-oxoacyl-CoA + succinate [RHEA:24564]
  acetoacetate + succinyl-CoA = acetoacetyl-CoA + succinate [RHEA:25480]
